Fatty acid synthesis in Clostridium sporosphaeroides DSM 1294
Subsystem of AGORA2 Clostridium sporosphaeroides DSM 1294, a genome-scale metabolic model of Clostridium sporosphaeroides DSM 1294, version 2.01. It holds 106 reactions and 15 genes.

reaction | equation | compartment | EC | gene rule | PMID
3OAS100: 3-oxoacyl-[acyl-carrier-protein] synthase (n-C10:0) | proton + Malonyl-[acyl-carrier protein] + Octanoyl-ACP (n-C8:0ACP) → 3-Oxodecanoyl-[acyl-carrier protein] + acyl carrier protein + Carbon dioxide | cytosol | 2.3.1.41 | g.29574.CDS.1524 and g.29574.CDS.1811 | -
3OAR100: 3-oxoacyl-[acyl-carrier-protein] reductase (n-C10:0) | 3-Oxodecanoyl-[acyl-carrier protein] + proton + Nicotinamide adenine dinucleotide phosphate - reduced ⇌ (R)-3-Hydroxydecanoyl-[acyl-carrier protein] + Nicotinamide adenine dinucleotide phosphate | cytosol | 1.1.1.100 | g.29574.CDS.1639 or g.29574.CDS.204 or g.29574.CDS.3018 or g.29574.CDS.1031 or g.29574.CDS.2946 or g.29574.CDS.2307 or g.29574.CDS.2998 | -
3OAS10M11: 10-methyl-undecanoyl-ACPmalonyl-[acyl-carrier-protein] C-acyltransferase (decarboxylating) | 10-methyl-undecanoyl-ACP + proton + Malonyl-[acyl-carrier protein] → 12-methyl-3-oxo-tridecanoyl-ACP + acyl carrier protein + Carbon dioxide | cytosol | 2.3.1.41 | g.29574.CDS.1811 and g.29574.CDS.1524 | -
3OAR12M13: 12-methyl-3-oxo-tridecanoyl-ACPNADP+ oxidoreductase | 12-methyl-3-oxo-tridecanoyl-ACP + proton + Nicotinamide adenine dinucleotide phosphate - reduced ⇌ 12-methyl-3-hydroxy-tridecanoyl-ACP + Nicotinamide adenine dinucleotide phosphate | cytosol | 1.1.1.100 | g.29574.CDS.204 or g.29574.CDS.1639 or g.29574.CDS.2946 or g.29574.CDS.1031 or g.29574.CDS.3018 or g.29574.CDS.2307 or g.29574.CDS.2998 | -
3OAS120: 3-oxoacyl-[acyl-carrier-protein] synthase (n-C12:0) | Decanoyl-ACP (n-C10:0ACP) + proton + Malonyl-[acyl-carrier protein] → 3-Oxododecanoyl-[acyl-carrier protein] + acyl carrier protein + Carbon dioxide | cytosol | 2.3.1.41 | g.29574.CDS.1811 and g.29574.CDS.1524 | -
3OAR120: 3-oxoacyl-[acyl-carrier-protein] reductase (n-C12:0) | 3-Oxododecanoyl-[acyl-carrier protein] + proton + Nicotinamide adenine dinucleotide phosphate - reduced ⇌ (R)-3-Hydroxydodecanoyl-[acyl-carrier protein] + Nicotinamide adenine dinucleotide phosphate | cytosol | 1.1.1.100 | g.29574.CDS.2307 or g.29574.CDS.3018 or g.29574.CDS.1031 or g.29574.CDS.2946 or g.29574.CDS.1639 or g.29574.CDS.204 or g.29574.CDS.2998 | -
3OAS12M13: 12-methyl-tridecanoyl-ACPmalonyl-[acyl-carrier-protein] C-acyltransferase (decarboxylating) | 12-methyl-tridecanoyl-ACP + proton + Malonyl-[acyl-carrier protein] → 14-methyl-3-oxo-pentadecanoyl-ACP + acyl carrier protein + Carbon dioxide | cytosol | 2.3.1.41 | g.29574.CDS.1524 and g.29574.CDS.1811 | -
3OAR14M15: 14-methyl-3-oxo-pentadecanoyl-ACPNADP+ oxidoreductase | 14-methyl-3-oxo-pentadecanoyl-ACP + proton + Nicotinamide adenine dinucleotide phosphate - reduced ⇌ 14-methyl-3-hydroxy-pentadecanoyl-ACP + Nicotinamide adenine dinucleotide phosphate | cytosol | 1.1.1.100 | g.29574.CDS.1031 or g.29574.CDS.2946 or g.29574.CDS.3018 or g.29574.CDS.1639 or g.29574.CDS.204 or g.29574.CDS.2307 or g.29574.CDS.2998 | -
3OAS140: 3-oxoacyl-[acyl-carrier-protein] synthase (n-C14:0) | Dodecanoyl-ACP (n-C12:0ACP) + proton + Malonyl-[acyl-carrier protein] → 3-Oxotetradecanoyl-[acyl-carrier protein] + acyl carrier protein + Carbon dioxide | cytosol | 2.3.1.41 | g.29574.CDS.1811 and g.29574.CDS.1524 | -
3OAR140: 3-oxoacyl-[acyl-carrier-protein] reductase (n-C14:0) | 3-Oxotetradecanoyl-[acyl-carrier protein] + proton + Nicotinamide adenine dinucleotide phosphate - reduced ⇌ (R)-3-Hydroxytetradecanoyl-[acyl-carrier protein] + Nicotinamide adenine dinucleotide phosphate | cytosol | 1.1.1.100 | g.29574.CDS.2307 or g.29574.CDS.204 or g.29574.CDS.1639 or g.29574.CDS.3018 or g.29574.CDS.1031 or g.29574.CDS.2946 or g.29574.CDS.2998 | -
3OAS160: 3-oxoacyl-[acyl-carrier-protein] synthase (n-C16:0) | proton + Malonyl-[acyl-carrier protein] + Myristoyl-ACP (n-C14:0ACP) → 3-Oxohexadecanoyl-[acyl-carrier protein] + acyl carrier protein + Carbon dioxide | cytosol | 2.3.1.41 | g.29574.CDS.1811 and g.29574.CDS.1524 | -
3OAR160: 3-oxoacyl-[acyl-carrier-protein] reductase (n-C16:0) | 3-Oxohexadecanoyl-[acyl-carrier protein] + proton + Nicotinamide adenine dinucleotide phosphate - reduced ⇌ R-3-hydroxypalmitoyl-[acyl-carrier protein] + Nicotinamide adenine dinucleotide phosphate | cytosol | 1.1.1.100 | g.29574.CDS.2998 or g.29574.CDS.2307 or g.29574.CDS.1031 or g.29574.CDS.2946 or g.29574.CDS.3018 or g.29574.CDS.1639 or g.29574.CDS.204 | -
3OAS180: 3-oxoacyl-[acyl-carrier-protein] synthase (n-C18:0) | proton + Malonyl-[acyl-carrier protein] + Palmitoyl-ACP (n-C16:0ACP) → 3-Oxooctadecanoyl-[acyl-carrier protein] + acyl carrier protein + Carbon dioxide | cytosol | 2.3.1.41 | g.29574.CDS.1811 and g.29574.CDS.1524 | -
3OAR180: 3-oxoacyl-[acyl-carrier-protein] reductase (n-C18:0) | 3-Oxooctadecanoyl-[acyl-carrier protein] + proton + Nicotinamide adenine dinucleotide phosphate - reduced ⇌ (R)-3-Hydroxyoctadecanoyl-[acyl-carrier protein] + Nicotinamide adenine dinucleotide phosphate | cytosol | 1.1.1.100 | g.29574.CDS.2998 or g.29574.CDS.2307 or g.29574.CDS.1639 or g.29574.CDS.204 or g.29574.CDS.1031 or g.29574.CDS.3018 or g.29574.CDS.2946 | -
3OAS2M3: 2-methylpropionyl-ACPmalonyl-[acyl-carrier-protein] C-acyltransferase (decarboxylating) | 2-methylpropionyl-ACP,isobutyryl-ACP + proton + Malonyl-[acyl-carrier protein] → 4-methyl-3-oxo-pentanoyl-ACP + acyl carrier protein + Carbon dioxide | cytosol | 2.3.1.41 | g.29574.CDS.1811 and g.29574.CDS.1524 | -
3OAR4M5: 4-methyl-3-oxo-pentanoyl-ACPNADP+ oxidoreductase | 4-methyl-3-oxo-pentanoyl-ACP + proton + Nicotinamide adenine dinucleotide phosphate - reduced ⇌ 4-methyl-3-hydroxy-pentanoyl-ACP + Nicotinamide adenine dinucleotide phosphate | cytosol | 1.1.1.100 | g.29574.CDS.2998 or g.29574.CDS.2307 or g.29574.CDS.2946 or g.29574.CDS.1031 or g.29574.CDS.3018 or g.29574.CDS.1639 or g.29574.CDS.204 | -
3OAS3M4: 3-methylbutanoyl-ACPmalonyl-[acyl-carrier-protein] C-acyltransferase (decarboxylating) | 3-methylbutanoyl-ACP,isovaleryl-ACP + proton + Malonyl-[acyl-carrier protein] → 5-methyl-3-oxo-hexanoyl-ACP + acyl carrier protein + Carbon dioxide | cytosol | 2.3.1.41 | g.29574.CDS.1811 and g.29574.CDS.1524 | -
3OAR5M6: 5-methyl-3-oxo-hexanoyl-ACPNADP+ oxidoreductase | 5-methyl-3-oxo-hexanoyl-ACP + proton + Nicotinamide adenine dinucleotide phosphate - reduced ⇌ 5-methyl-3-hydroxy-hexanoyl-ACP + Nicotinamide adenine dinucleotide phosphate | cytosol | 1.1.1.100 | g.29574.CDS.2307 or g.29574.CDS.1031 or g.29574.CDS.3018 or g.29574.CDS.2946 or g.29574.CDS.204 or g.29574.CDS.1639 or g.29574.CDS.2998 | -
3HAD5M6: 5-methyl-3-hydroxy-hexanoyl-ACP hydro-lyase | 5-methyl-3-hydroxy-hexanoyl-ACP → 5-methyl-trans-hex-2-enoyl-ACP + Water | cytosol | 4.2.1.59 | - | -
EAR5M6: 5mthex2eACP[c][e]:nad[c]P+ oxidoreductase (A-specific) | 5-methyl-trans-hex-2-enoyl-ACP + proton + Nicotinamide adenine dinucleotide phosphate - reduced → 5-methyl-hexanoyl-ACP + Nicotinamide adenine dinucleotide phosphate | cytosol | 1.3.1.10 | - | -
3OAS5M6: 5-methyl-hexanoyl-ACPmalonyl-[acyl-carrier-protein] C-acyltransferase (decarboxylating) | 5-methyl-hexanoyl-ACP + proton + Malonyl-[acyl-carrier protein] → 7-methyl-3-oxo-octanoyl-ACP + acyl carrier protein + Carbon dioxide | cytosol | 2.3.1.41 | g.29574.CDS.1811 and g.29574.CDS.1524 | -
3OAR7M8: 7-methyl-3-oxo-octanoyl-ACPNADP+ oxidoreductase | 7-methyl-3-oxo-octanoyl-ACP + proton + Nicotinamide adenine dinucleotide phosphate - reduced ⇌ 7-methyl-3-hydroxy-octanoyl-ACP + Nicotinamide adenine dinucleotide phosphate | cytosol | 1.1.1.100 | g.29574.CDS.2307 or g.29574.CDS.204 or g.29574.CDS.1639 or g.29574.CDS.3018 or g.29574.CDS.1031 or g.29574.CDS.2946 or g.29574.CDS.2998 | -
3HAD7M8: 7-methyl-3-hydroxy-octanoyl-ACP hydro-lyase | 7-methyl-3-hydroxy-octanoyl-ACP → 7-methyl-trans-oct-2-enoyl-ACP + Water | cytosol | 4.2.1.59 | - | -
EAR7M8: 7mtoct2eACP[c][e]:nad[c]P+ oxidoreductase (A-specific) | 7-methyl-trans-oct-2-enoyl-ACP + proton + Nicotinamide adenine dinucleotide phosphate - reduced → 7-methyl-octanoyl-ACP + Nicotinamide adenine dinucleotide phosphate | cytosol | 1.3.1.10 | - | -
3OAS7M8: 7-methyl-octanoyl-ACPmalonyl-[acyl-carrier-protein] C-acyltransferase (decarboxylating) | 7-methyl-octanoyl-ACP + proton + Malonyl-[acyl-carrier protein] → 9-methyl-3-oxo-decanoyl-ACP + acyl carrier protein + Carbon dioxide | cytosol | 2.3.1.41 | g.29574.CDS.1811 and g.29574.CDS.1524 | -
3OAR9M10: 9-methyl-3-oxo-decanoyl-ACPNADP+ oxidoreductase | 9-methyl-3-oxo-decanoyl-ACP + proton + Nicotinamide adenine dinucleotide phosphate - reduced ⇌ 9-methyl-3-hydroxy-decanoyl-ACP + Nicotinamide adenine dinucleotide phosphate | cytosol | 1.1.1.100 | g.29574.CDS.2998 or g.29574.CDS.2307 or g.29574.CDS.1639 or g.29574.CDS.204 or g.29574.CDS.2946 or g.29574.CDS.1031 or g.29574.CDS.3018 | -
3HAD9M10: 9-methyl-3-hydroxy-decanoyl-ACP hydro-lyase | 9-methyl-3-hydroxy-decanoyl-ACP → 9-methyl-trans-dec-2-enoyl-ACP + Water | cytosol | 4.2.1.59 | - | -
EAR9M10x: 9-methyl-trans-dec-2-enoyl-ACPNAD+ oxidoreductase (A-specific) | 9-methyl-trans-dec-2-enoyl-ACP + proton + Nicotinamide adenine dinucleotide - reduced → 9-methyl-decanoyl-ACP + Nicotinamide adenine dinucleotide | cytosol | 1.3.1.9 | - | -
3OAS9M10: 9-methyl-decanoyl-ACPmalonyl-[acyl-carrier-protein] C-acyltransferase (decarboxylating) | 9-methyl-decanoyl-ACP + proton + Malonyl-[acyl-carrier protein] → 11-methyl-3-oxo-dodecanoyl-ACP + acyl carrier protein + Carbon dioxide | cytosol | 2.3.1.41 | g.29574.CDS.1524 and g.29574.CDS.1811 | -
3OAR11M12: 11-methyl-3-oxo-dodecanoyl-ACPNADP+ oxidoreductase | 11-methyl-3-oxo-dodecanoyl-ACP + proton + Nicotinamide adenine dinucleotide phosphate - reduced ⇌ 11-methyl-3-hydroxy-dodecanoyl-ACP + Nicotinamide adenine dinucleotide phosphate | cytosol | 1.1.1.100 | g.29574.CDS.2307 or g.29574.CDS.1639 or g.29574.CDS.204 or g.29574.CDS.2946 or g.29574.CDS.1031 or g.29574.CDS.3018 or g.29574.CDS.2998 | -
3HAD11M12: 11-methyl-3-hydroxy-dodecanoyl-ACP hydro-lyase | 11-methyl-3-hydroxy-dodecanoyl-ACP → 11-methyl-trans-dodec-2-enoyl-ACP + Water | cytosol | 4.2.1.59 | - | -
EAR11M12x: 11-methyl-trans-dodec-2-enoyl-ACPNAD+ oxidoreductase (A-specific) | 11-methyl-trans-dodec-2-enoyl-ACP + proton + Nicotinamide adenine dinucleotide - reduced → 11-methyl-dodecanoyl-ACP + Nicotinamide adenine dinucleotide | cytosol | 1.3.1.9 | - | -
3OAS11M12: 11-methyl-dodecanoyl-ACPmalonyl-[acyl-carrier-protein] C-acyltransferase (decarboxylating) | 11-methyl-dodecanoyl-ACP + proton + Malonyl-[acyl-carrier protein] → 13-methyl-3-oxo-tetra-decanoyl-ACP + acyl carrier protein + Carbon dioxide | cytosol | 2.3.1.41 | g.29574.CDS.1811 and g.29574.CDS.1524 | -
3OAR13M14: 13-methyl-3-oxo-tetra-decanoyl-ACPNADP+ oxidoreductase | 13-methyl-3-oxo-tetra-decanoyl-ACP + proton + Nicotinamide adenine dinucleotide phosphate - reduced ⇌ 13-methyl-3-hydroxy-tetra-decanoyl-ACP + Nicotinamide adenine dinucleotide phosphate | cytosol | 1.1.1.100 | g.29574.CDS.2998 or g.29574.CDS.1031 or g.29574.CDS.2946 or g.29574.CDS.3018 or g.29574.CDS.1639 or g.29574.CDS.204 or g.29574.CDS.2307 | -
3HAD13M14: 13-methyl-3-hydroxy-tetra-decanoyl-ACP hydro-lyase | 13-methyl-3-hydroxy-tetra-decanoyl-ACP → 13-methyl-trans-tetra-dec-2-enoyl-ACP + Water | cytosol | 4.2.1.59 | - | -
EAR13M14x: 13-methyl-trans-tetra-dec-2-enoyl-ACPNAD+ oxidoreductase (A-specific) | 13-methyl-trans-tetra-dec-2-enoyl-ACP + proton + Nicotinamide adenine dinucleotide - reduced → 13-methyl-tetra-decanoyl-ACP + Nicotinamide adenine dinucleotide | cytosol | 1.3.1.9 | - | -
3OAS13M14: 13-methyl-tetra-decanoyl-ACPmalonyl-[acyl-carrier-protein] C-acyltransferase (decarboxylating) | 13-methyl-tetra-decanoyl-ACP + proton + Malonyl-[acyl-carrier protein] → 15-methyl-3-oxo-hexa-decanoyl-ACP + acyl carrier protein + Carbon dioxide | cytosol | 2.3.1.41 | g.29574.CDS.1811 and g.29574.CDS.1524 | -
3OAR15M16: 15-methyl-3-oxo-hexa-decanoyl-ACPNADP+ oxidoreductase | 15-methyl-3-oxo-hexa-decanoyl-ACP + proton + Nicotinamide adenine dinucleotide phosphate - reduced ⇌ 15-methyl-3-hydroxy-hexa-decanoyl-ACP + Nicotinamide adenine dinucleotide phosphate | cytosol | 1.1.1.100 | g.29574.CDS.2307 or g.29574.CDS.1031 or g.29574.CDS.3018 or g.29574.CDS.2946 or g.29574.CDS.204 or g.29574.CDS.1639 or g.29574.CDS.2998 | -
3HAD15M16: 15-methyl-3-hydroxy-hexa-decanoyl-ACP hydro-lyase | 15-methyl-3-hydroxy-hexa-decanoyl-ACP → 15-methyl-trans-hexa-dec-2-enoyl-ACP + Water | cytosol | 4.2.1.59 | - | -
EAR15M16: 15mtpalm2eACP[c][e]:nad[c]P+ oxidoreductase (A-specific) | 15-methyl-trans-hexa-dec-2-enoyl-ACP + proton + Nicotinamide adenine dinucleotide phosphate - reduced → 15-methyl-hexa-decanoyl-ACP + Nicotinamide adenine dinucleotide phosphate | cytosol | 1.3.1.10 | - | -
3OAS4M3O6: 4-methyl-3-oxo-hexanoyl-ACPmalonyl-[acyl-carrier-protein] C-acyltransferase (decarboxylating) | 2-methylbutanoyl-ACP,2-methylbutyryl-ACP + proton + Malonyl-[acyl-carrier protein] → 4-methyl-3-oxo-hexanoyl-ACP + acyl carrier protein + Carbon dioxide | cytosol | 2.3.1.41 | g.29574.CDS.1811 and g.29574.CDS.1524 | -
3OAR4M6: 4-methyl-3-oxo-hexanoyl-ACPNADP+ oxidoreductase | 4-methyl-3-oxo-hexanoyl-ACP + proton + Nicotinamide adenine dinucleotide phosphate - reduced ⇌ 4-methyl-3-hydroxy-hexanoyl-ACP + Nicotinamide adenine dinucleotide phosphate | cytosol | 1.1.1.100 | g.29574.CDS.204 or g.29574.CDS.1639 or g.29574.CDS.1031 or g.29574.CDS.3018 or g.29574.CDS.2946 or g.29574.CDS.2307 or g.29574.CDS.2998 | -
3HAD4M6: 4-methyl-3-hydroxy-hexanoyl-ACP hydro-lyase | 4-methyl-3-hydroxy-hexanoyl-ACP → 4-methyl-trans-hex-2-enoyl-ACP + Water | cytosol | 4.2.1.59 | - | -
EAR4M6: 4mthex2eACP[c][e]:nad[c]P+ oxidoreductase (A-specific) | 4-methyl-trans-hex-2-enoyl-ACP + proton + Nicotinamide adenine dinucleotide phosphate - reduced → 4-methyl-hexanoyl-ACP + Nicotinamide adenine dinucleotide phosphate | cytosol | 1.3.1.10 | - | -
3OAS4M6: 4-methyl-hexanoyl-ACPmalonyl-[acyl-carrier-protein] C-acyltransferase (decarboxylating) | 4-methyl-hexanoyl-ACP + proton + Malonyl-[acyl-carrier protein] → 6-methyl-3-oxo-octanoyl-ACP + acyl carrier protein + Carbon dioxide | cytosol | 2.3.1.41 | g.29574.CDS.1524 and g.29574.CDS.1811 | -
3OAR6M8: 6-methyl-3-oxo-octanoyl-ACPNADP+ oxidoreductase | 6-methyl-3-oxo-octanoyl-ACP + proton + Nicotinamide adenine dinucleotide phosphate - reduced ⇌ 6-methyl-3-hydroxy-octanoyl-ACP + Nicotinamide adenine dinucleotide phosphate | cytosol | 1.1.1.100 | g.29574.CDS.2998 or g.29574.CDS.2307 or g.29574.CDS.1639 or g.29574.CDS.204 or g.29574.CDS.2946 or g.29574.CDS.1031 or g.29574.CDS.3018 | -
3HAD6M8: 6-methyl-3-hydroxy-octanoyl-ACP hydro-lyase | 6-methyl-3-hydroxy-octanoyl-ACP → 6-methyl-trans-oct-2-enoyl-ACP + Water | cytosol | 4.2.1.59 | - | -
EAR6M8x: 6-methyl-trans-oct-2-enoyl-ACPNAD+ oxidoreductase (A-specific) | 6-methyl-trans-oct-2-enoyl-ACP + proton + Nicotinamide adenine dinucleotide - reduced → 6-methyl-octanoyl-ACP + Nicotinamide adenine dinucleotide | cytosol | 1.3.1.9 | - | -
3OAS6M8: 6-methyl-octanoyl-ACPmalonyl-[acyl-carrier-protein] C-acyltransferase (decarboxylating) | 6-methyl-octanoyl-ACP + proton + Malonyl-[acyl-carrier protein] → 8-methyl-3-oxo-decanoyl-ACP + acyl carrier protein + Carbon dioxide | cytosol | 2.3.1.41 | g.29574.CDS.1811 and g.29574.CDS.1524 | -
3OAR8M10: 8-methyl-3-oxo-decanoyl-ACPNADP+ oxidoreductase | 8-methyl-3-oxo-decanoyl-ACP + proton + Nicotinamide adenine dinucleotide phosphate - reduced ⇌ 8-methyl-3-hydroxy-decanoyl-ACP + Nicotinamide adenine dinucleotide phosphate | cytosol | 1.1.1.100 | g.29574.CDS.2998 or g.29574.CDS.2307 or g.29574.CDS.1639 or g.29574.CDS.204 or g.29574.CDS.1031 or g.29574.CDS.3018 or g.29574.CDS.2946 | -
3HAD8M10: 8-methyl-3-hydroxy-decanoyl-ACP hydro-lyase | 8-methyl-3-hydroxy-decanoyl-ACP → 8-methyl-trans-dec-2-enoyl-ACP + Water | cytosol | 4.2.1.59 | - | -
EAR8M10x: 8-methyl-trans-dec-2-enoyl-ACPNAD+ oxidoreductase (A-specific) | 8-methyl-trans-dec-2-enoyl-ACP + proton + Nicotinamide adenine dinucleotide - reduced → 8-methyl-decanoyl-ACP + Nicotinamide adenine dinucleotide | cytosol | 1.3.1.9 | - | -
3OAS8M10: 8-methyl-decanoyl-ACPmalonyl-[acyl-carrier-protein] C-acyltransferase (decarboxylating) | 8-methyl-decanoyl-ACP + proton + Malonyl-[acyl-carrier protein] → 10-methyl-3-oxo-dodecanoyl-ACP + acyl carrier protein + Carbon dioxide | cytosol | 2.3.1.41 | g.29574.CDS.1811 and g.29574.CDS.1524 | -
3OAR10M12: 10-methyl-3-oxo-dodecanoyl-ACPNADP+ oxidoreductase | 10-methyl-3-oxo-dodecanoyl-ACP + proton + Nicotinamide adenine dinucleotide phosphate - reduced ⇌ 10-methyl-3-hydroxy-dodecanoyl-ACP + Nicotinamide adenine dinucleotide phosphate | cytosol | 1.1.1.100 | g.29574.CDS.2998 or g.29574.CDS.2307 or g.29574.CDS.1031 or g.29574.CDS.2946 or g.29574.CDS.3018 or g.29574.CDS.204 or g.29574.CDS.1639 | -
3HAD10M12: 10-methyl-3-hydroxy-dodecanoyl-ACP hydro-lyase | 10-methyl-3-hydroxy-dodecanoyl-ACP → 10-methyl-trans-dodec-2-enoyl-ACP + Water | cytosol | 4.2.1.59 | - | -
EAR10M12: 10mtddec2eACP[c][e]:nad[c]P+ oxidoreductase (A-specific) | 10-methyl-trans-dodec-2-enoyl-ACP + proton + Nicotinamide adenine dinucleotide phosphate - reduced → 10-methyl-dodecanoyl-ACP + Nicotinamide adenine dinucleotide phosphate | cytosol | 1.3.1.10 | - | -
3OAS10M12: 10-methyl-dodecanoyl-ACPmalonyl-[acyl-carrier-protein] C-acyltransferase (decarboxylating) | 10-methyl-dodecanoyl-ACP + proton + Malonyl-[acyl-carrier protein] → 12-methyl-3-oxo-tetra-decanoyl-ACP + acyl carrier protein + Carbon dioxide | cytosol | 2.3.1.41 | g.29574.CDS.1811 and g.29574.CDS.1524 | -
3OAR12M14: 12-methyl-3-oxo-tetra-decanoyl-ACPNADP+ oxidoreductase | 12-methyl-3-oxo-tetra-decanoyl-ACP + proton + Nicotinamide adenine dinucleotide phosphate - reduced ⇌ 12-methyl-3-hydroxy-tetra-decanoyl-ACP + Nicotinamide adenine dinucleotide phosphate | cytosol | 1.1.1.100 | g.29574.CDS.2998 or g.29574.CDS.204 or g.29574.CDS.1639 or g.29574.CDS.3018 or g.29574.CDS.1031 or g.29574.CDS.2946 or g.29574.CDS.2307 | -
3HAD12M14: 12-methyl-3-hydroxy-tetra-decanoyl-ACP hydro-lyase | 12-methyl-3-hydroxy-tetra-decanoyl-ACP → 12-methyl-trans-tetra-dec-2-enoyl-ACP + Water | cytosol | 4.2.1.59 | - | -
EAR12M14x: 12-methyl-trans-tetra-dec-2-enoyl-ACPNAD+ oxidoreductase (A-specific) | 12-methyl-trans-tetra-dec-2-enoyl-ACP + proton + Nicotinamide adenine dinucleotide - reduced → 12-methyl-tetra-decanoyl-ACP + Nicotinamide adenine dinucleotide | cytosol | 1.3.1.9 | - | -
3OAS12M14: 12-methyl-tetra-decanoyl-ACPmalonyl-[acyl-carrier-protein] C-acyltransferase (decarboxylating) | 12-methyl-tetra-decanoyl-ACP + proton + Malonyl-[acyl-carrier protein] → 14-methyl-3-oxo-hexa-decanoyl-ACP + acyl carrier protein + Carbon dioxide | cytosol | 2.3.1.41 | g.29574.CDS.1524 and g.29574.CDS.1811 | -
3OAR14M16: 14-methyl-3-oxo-hexa-decanoyl-ACPNADP+ oxidoreductase | 14-methyl-3-oxo-hexa-decanoyl-ACP + proton + Nicotinamide adenine dinucleotide phosphate - reduced ⇌ 14-methyl-3-hydroxy-hexa-decanoyl-ACP + Nicotinamide adenine dinucleotide phosphate | cytosol | 1.1.1.100 | g.29574.CDS.2998 or g.29574.CDS.204 or g.29574.CDS.1639 or g.29574.CDS.2946 or g.29574.CDS.1031 or g.29574.CDS.3018 or g.29574.CDS.2307 | -
3HAD14M16: 14-methyl-3-hydroxy-hexa-decanoyl-ACP hydro-lyase | 14-methyl-3-hydroxy-hexa-decanoyl-ACP → 14-methyl-trans-hexa-dec-2-enoyl-ACP + Water | cytosol | 4.2.1.59 | - | -
EAR14M16: 14mtpalm2eACP[c][e]:nad[c]P+ oxidoreductase (A-specific) | 14-methyl-trans-hexa-dec-2-enoyl-ACP + proton + Nicotinamide adenine dinucleotide phosphate - reduced → 14-methyl-hexa-decanoyl-ACP + Nicotinamide adenine dinucleotide phosphate | cytosol | 1.3.1.10 | - | -
3OAS4M5: 4-methyl-pentanoyl-ACPmalonyl-[acyl-carrier-protein] C-acyltransferase (decarboxylating) | 4-methyl-pentanoyl-ACP + proton + Malonyl-[acyl-carrier protein] → 6-methyl-3-oxo-heptanoyl-ACP + acyl carrier protein + Carbon dioxide | cytosol | 2.3.1.41 | g.29574.CDS.1811 and g.29574.CDS.1524 | -
3OAR6M7: 6-methyl-3-oxo-heptanoyl-ACPNADP+ oxidoreductase | 6-methyl-3-oxo-heptanoyl-ACP + proton + Nicotinamide adenine dinucleotide phosphate - reduced ⇌ 6-methyl-3-hydroxy-heptanoyl-ACP + Nicotinamide adenine dinucleotide phosphate | cytosol | 1.1.1.100 | g.29574.CDS.2307 or g.29574.CDS.3018 or g.29574.CDS.1031 or g.29574.CDS.2946 or g.29574.CDS.204 or g.29574.CDS.1639 or g.29574.CDS.2998 | -
3OAS60: 3-oxoacyl-[acyl-carrier-protein] synthase (n-C6:0) | Butyryl-ACP (n-C4:0ACP) + proton + Malonyl-[acyl-carrier protein] → 3-Oxohexanoyl-[acyl-carrier protein] + acyl carrier protein + Carbon dioxide | cytosol | 2.3.1.41 | g.29574.CDS.1524 and g.29574.CDS.1811 | -
3OAR60: 3-oxoacyl-[acyl-carrier-protein] reductase (n-C6:0) | 3-Oxohexanoyl-[acyl-carrier protein] + proton + Nicotinamide adenine dinucleotide phosphate - reduced ⇌ (R)-3-Hydroxyhexanoyl-[acyl-carrier protein] + Nicotinamide adenine dinucleotide phosphate | cytosol | 1.1.1.100 | g.29574.CDS.2307 or g.29574.CDS.1639 or g.29574.CDS.204 or g.29574.CDS.1031 or g.29574.CDS.3018 or g.29574.CDS.2946 or g.29574.CDS.2998 | -
3OAS6M7: 6-methyl-heptanoyl-ACPmalonyl-[acyl-carrier-protein] C-acyltransferase (decarboxylating) | 6-methyl-heptanoyl-ACP + proton + Malonyl-[acyl-carrier protein] → 8-methyl-3-oxo-nonanoyl-ACP + acyl carrier protein + Carbon dioxide | cytosol | 2.3.1.41 | g.29574.CDS.1811 and g.29574.CDS.1524 | -
3OAR8M9: 8-methyl-3-oxo-nonanoyl-ACPNADP+ oxidoreductase | 8-methyl-3-oxo-nonanoyl-ACP + proton + Nicotinamide adenine dinucleotide phosphate - reduced ⇌ 8-methyl-3-hydroxy-nonanoyl-ACP + Nicotinamide adenine dinucleotide phosphate | cytosol | 1.1.1.100 | g.29574.CDS.1031 or g.29574.CDS.2946 or g.29574.CDS.3018 or g.29574.CDS.204 or g.29574.CDS.1639 or g.29574.CDS.2307 or g.29574.CDS.2998 | -
3OAS80: 3-oxoacyl-[acyl-carrier-protein] synthase (n-C8:0) | proton + Hexanoyl-ACP (n-C6:0ACP) + Malonyl-[acyl-carrier protein] → 3-Oxooctanoyl-[acyl-carrier protein] + acyl carrier protein + Carbon dioxide | cytosol | 2.3.1.41 | g.29574.CDS.1811 and g.29574.CDS.1524 | -
3OAR80: 3-oxoacyl-[acyl-carrier-protein] reductase (n-C8:0) | 3-Oxooctanoyl-[acyl-carrier protein] + proton + Nicotinamide adenine dinucleotide phosphate - reduced ⇌ (R)-3-Hydroxyoctanoyl-[acyl-carrier protein] + Nicotinamide adenine dinucleotide phosphate | cytosol | 1.1.1.100 | g.29574.CDS.1639 or g.29574.CDS.204 or g.29574.CDS.3018 or g.29574.CDS.1031 or g.29574.CDS.2946 or g.29574.CDS.2307 or g.29574.CDS.2998 | -
3OAS8M9: 8-methyl-nonanoyl-ACPmalonyl-[acyl-carrier-protein] C-acyltransferase (decarboxylating) | 8-methyl-nonanoyl-ACP + proton + Malonyl-[acyl-carrier protein] → 10-methyl-3-oxo-undecanoyl-ACP + acyl carrier protein + Carbon dioxide | cytosol | 2.3.1.41 | g.29574.CDS.1811 and g.29574.CDS.1524 | -
3OAR10M11: 10-methyl-3-oxo-undecanoyl-ACPNADP+ oxidoreductase | 10-methyl-3-oxo-undecanoyl-ACP + proton + Nicotinamide adenine dinucleotide phosphate - reduced ⇌ 10-methyl-3-hydroxy-undecanoyl-ACP + Nicotinamide adenine dinucleotide phosphate | cytosol | 1.1.1.100 | g.29574.CDS.2998 or g.29574.CDS.1031 or g.29574.CDS.3018 or g.29574.CDS.2946 or g.29574.CDS.1639 or g.29574.CDS.204 or g.29574.CDS.2307 | -
EAR121x: enoyl-[acyl-carrier-protein] reductase (NADH) (n-C12:1) | proton + Nicotinamide adenine dinucleotide - reduced + trans-3-cis-5-dodecenoyl-[acyl-carrier protein] → cis-dodec-5-enoyl-[acyl-carrier protein] (n-C12:1) + Nicotinamide adenine dinucleotide | cytosol | 1.3.1.9 | - | -
ECOAH12: 3-hydroxyacyl-CoA dehydratase (3-hydroxyisobutyryl-CoA) | 2-Methylprop-2-enoyl-CoA + Water → (S)-3-Hydroxyisobutyryl-CoA | cytosol | 4.2.1.17 | g.29574.CDS.2619 | -
ECOAH1R: 3-hydroxyacyl-CoA ((R)-3-hydroxybutanoyl-CoA) | (R)-3-hydroxybutanoyl-CoA(4-) ⇌ crotonoyl-CoA(4-) + Water | cytosol | 4.2.1.55 | g.29574.CDS.808 or g.29574.CDS.2451 | -
ECOAH1: 3-hydroxyacyl-CoA dehydratase (3-hydroxybutanoyl-CoA) | (S)-3-hydroxybutanoyl-CoA(4-) ⇌ crotonoyl-CoA(4-) + Water | cytosol | 4.2.1.17 | g.29574.CDS.2619 | -
ECOAH9: 2-Methylprop-2-enoyl-CoA (2-Methylbut-2-enoyl-CoA) | 2-methylcrotonoyl-CoA(4-) + Water ⇌ (2S,3S)-3-hydroxy-2-methylbutanoyl-CoA(4-) | cytosol | 4.2.1.17 | g.29574.CDS.2619 | -
HACD9: 3-hydroxyacyl-CoA dehydrogenase (2-Methylacetoacetyl-CoA) | (2S,3S)-3-hydroxy-2-methylbutanoyl-CoA(4-) + Nicotinamide adenine dinucleotide ⇌ 2-methylacetoacetyl-CoA(4-) + proton + Nicotinamide adenine dinucleotide - reduced | cytosol | 1.1.1.35 | (unknown gene and (g.29574.CDS.138 or g.29574.CDS.2282)) or (g.29574.CDS.2282 or g.29574.CDS.138) | -
FACOAL140: fatty-acid--CoA ligase (tetradecanoate) | ATP + Coenzyme A + tetradecanoate (n-C14:0) ⇌ AMP + Diphosphate + Tetradecanoyl-CoA (n-C14:0CoA) | cytosol | - | g.29574.CDS.2241 | -
FACOAL160i: C160 Fatty Acid Activation | ATP + Coenzyme A + Hexadecanoate (n-C16:0) → AMP + Palmitoyl-CoA (n-C16:0CoA) + Diphosphate | cytosol | 6.2.1.3 | g.29574.CDS.2241 | -
FACOAL161: Fatty-Acid- Coenzyme A Ligase (Hexadecenoate) | ATP + Coenzyme A + Hexadecenoate (n-C16:1) ⇌ AMP + Hexadecenoyl-CoA (n-C16:1CoA) + Diphosphate | cytosol | - | g.29574.CDS.2241 | -
FACOAL180i: C180 Fatty Acid Activation | ATP + Coenzyme A + octadecanoate (n-C18:0) → AMP + Diphosphate + Stearoyl-CoA (n-C18:0CoA) | cytosol | 6.2.1.3 | g.29574.CDS.2241 | -
FACOAL181i: C181 Fatty Acid Activation | ATP + Coenzyme A + octadecenoate (n-C18:1) → AMP + Octadecenoyl-CoA (n-C18:1CoA) + Diphosphate | cytosol | 6.2.1.3 | g.29574.CDS.2241 | -
FACOALAI15: fatty-acid--CoA ligase (ANTEISO15) | ATP + Coenzyme A + Fatty acid (Anteiso-C15:0) ⇌ fa4coa,Anteiso-C15:0 CoA Anteisopentadecanoyl-CoA + AMP + Diphosphate | cytosol | 6.2.1.3 | g.29574.CDS.2241 | -
FACOALAI17: fatty-acid--CoA ligase (ANTEISO17) | ATP + Coenzyme A + Fatty acid (Anteiso-C17:0) ⇌ fa12coa,Anteiso-C17:0 CoA Anteisoheptadecanoyl-CoA + AMP + Diphosphate | cytosol | 6.2.1.3 | g.29574.CDS.2241 | -
FACOALI14: fatty-acid--CoA ligase (ISO14) | ATP + Coenzyme A + Fatty acid (Iso-C14:0) ⇌ AMP + fa1coa,Iso-C14:0 CoA Isotetradecanoyl-CoA + Diphosphate | cytosol | 6.2.1.3 | g.29574.CDS.2241 | -
FACOALI15: fatty-acid--CoA ligase (ISO15) | ATP + Coenzyme A + Fatty acid (Iso-C15:0) ⇌ AMP + fa3coa,Iso-C15:0 CoA Isopentadecanoyl-CoA + Diphosphate | cytosol | 6.2.1.3 | g.29574.CDS.2241 | -
FACOALI16: fatty-acid--CoA ligase (ISO16) | ATP + Coenzyme A + Fatty acid (iso-C16:0) ⇌ AMP + fa6coa,Iso-C16:0 CoA Isohexadecanoyl-CoA + Diphosphate | cytosol | 6.2.1.3 | g.29574.CDS.2241 | -
FACOALI17: fatty-acid--CoA ligase (ISO17) | ATP + Coenzyme A + Fatty acid (Iso-C17:0) ⇌ AMP + fa11coa, Iso-C17:0 CoA Isoheptadecanoyl-CoA + Diphosphate | cytosol | 6.2.1.3 | g.29574.CDS.2241 | -
HACD1: 3-hydroxyacyl-CoA dehydrogenase (acetoacetyl-CoA) | Acetoacetyl-CoA + proton + Nicotinamide adenine dinucleotide - reduced ⇌ (S)-3-hydroxybutanoyl-CoA(4-) + Nicotinamide adenine dinucleotide | cytosol | 1.1.1.35 | ((g.29574.CDS.138 or g.29574.CDS.2282) and unknown gene) or (g.29574.CDS.2282 or g.29574.CDS.138) | -
HACD2: 3-hydroxyacyl-CoA dehydrogenase (3-oxohexanoyl-CoA) | 3-Oxohexanoyl-CoA + proton + Nicotinamide adenine dinucleotide - reduced ⇌ (S)-3-Hydroxyhexanoyl-CoA + Nicotinamide adenine dinucleotide | cytosol | 1.1.1.35 | (unknown gene and (g.29574.CDS.138 or g.29574.CDS.2282)) or (g.29574.CDS.2282 or g.29574.CDS.138) | -
HACD3: 3-hydroxyacyl-CoA dehydrogenase (3-oxooctanoyl-CoA) | 3-Oxooctanoyl-CoA + proton + Nicotinamide adenine dinucleotide - reduced ⇌ (S)-3-Hydroxyoctanoyl-CoA + Nicotinamide adenine dinucleotide | cytosol | 1.1.1.35 | (unknown gene and (g.29574.CDS.138 or g.29574.CDS.2282)) or (g.29574.CDS.138 or g.29574.CDS.2282) | -
ECOAH3: 3-hydroxyacyl-CoA dehydratase (3-hydroxyoctanoyl-CoA) | (S)-3-Hydroxyoctanoyl-CoA ⇌ Water + trans-Oct-2-enoyl-CoA | cytosol | 4.2.1.17 | g.29574.CDS.2619 | -
HACD4: 3-hydroxyacyl-CoA dehydrogenase (3-oxodecanoyl-CoA) | 3-Oxodecanoyl-CoA + proton + Nicotinamide adenine dinucleotide - reduced ⇌ (S)-3-Hydroxydecanoyl-CoA + Nicotinamide adenine dinucleotide | cytosol | 1.1.1.35 | ((g.29574.CDS.2282 or g.29574.CDS.138) and unknown gene) or (g.29574.CDS.138 or g.29574.CDS.2282) | -
ECOAH4: 3-hydroxyacyl-CoA dehydratase (3-hydroxydecanoyl-CoA) | (S)-3-Hydroxydecanoyl-CoA ⇌ trans-Dec-2-enoyl-CoA + Water | cytosol | 4.2.1.17 | g.29574.CDS.2619 | -
HACD5: 3-hydroxyacyl-CoA dehydrogenase (3-oxododecanoyl-CoA) | 3-Oxododecanoyl-CoA + proton + Nicotinamide adenine dinucleotide - reduced ⇌ (S)-3-Hydroxydodecanoyl-CoA + Nicotinamide adenine dinucleotide | cytosol | 1.1.1.35 | ((g.29574.CDS.2282 or g.29574.CDS.138) and unknown gene) or (g.29574.CDS.138 or g.29574.CDS.2282) | -
ECOAH5: 3-hydroxyacyl-CoA dehydratase (3-hydroxydodecanoyl-CoA) | (S)-3-Hydroxydodecanoyl-CoA ⇌ trans-Dodec-2-enoyl-CoA + Water | cytosol | 4.2.1.17 | g.29574.CDS.2619 | -
HACD6: 3-hydroxyacyl-CoA dehydrogenase (3-oxotetradecanoyl-CoA) | 3-Oxotetradecanoyl-CoA + proton + Nicotinamide adenine dinucleotide - reduced ⇌ (S)-3-Hydroxytetradecanoyl-CoA + Nicotinamide adenine dinucleotide | cytosol | 1.1.1.35 | (unknown gene and (g.29574.CDS.2282 or g.29574.CDS.138)) or (g.29574.CDS.2282 or g.29574.CDS.138) | -
ECOAH6: 3-hydroxyacyl-CoA dehydratase (3-hydroxytetradecanoyl-CoA) | (S)-3-Hydroxytetradecanoyl-CoA ⇌ Water + trans-Tetradec-2-enoyl-CoA | cytosol | 4.2.1.17 | g.29574.CDS.2619 | -
HACD7: 3-hydroxyacyl-CoA dehydrogenase (3-oxohexadecanoyl-CoA) | 3-oxopalmitoyl-CoA(4-) + proton + Nicotinamide adenine dinucleotide - reduced ⇌ (S)-3-Hydroxyhexadecanoyl-CoA + Nicotinamide adenine dinucleotide | cytosol | 1.1.1.35 | ((g.29574.CDS.138 or g.29574.CDS.2282) and unknown gene) or (g.29574.CDS.138 or g.29574.CDS.2282) | -
ECOAH7: 3-hydroxyacyl-CoA dehydratase (3-hydroxyhexadecanoyl-CoA) | (S)-3-Hydroxyhexadecanoyl-CoA ⇌ Water + trans-Hexadec-2-enoyl-CoA | cytosol | 4.2.1.17 | g.29574.CDS.2619 | -
HADPCOADH3: 3-hydroxyadipyl-CoA dehydrogenase (NADH) | (3S)-3-Hydroxyadipyl-CoA + Nicotinamide adenine dinucleotide → proton + Nicotinamide adenine dinucleotide - reduced + 3-Oxoadipyl-CoA | cytosol | 1.1.1.35 | ((g.29574.CDS.138 or g.29574.CDS.2282) and unknown gene) or (g.29574.CDS.2282 or g.29574.CDS.138) | -
KAS14: beta-ketoacyl-ACP synthase | Acetyl-ACP + proton + Malonyl-[acyl-carrier protein] → acyl carrier protein + Acetoacetyl-ACP + Carbon dioxide | cytosol | 2.3.1.41 | g.29574.CDS.1811 and g.29574.CDS.1524 | -
3OAR40: 3-oxoacyl-[acyl-carrier-protein] reductase (n-C4:0) | Acetoacetyl-ACP + proton + Nicotinamide adenine dinucleotide phosphate - reduced ⇌ (3R)-3-Hydroxyacyl-[acyl-carrier protein] + Nicotinamide adenine dinucleotide phosphate | cytosol | 1.1.1.100 | g.29574.CDS.2307 or g.29574.CDS.1639 or g.29574.CDS.204 or g.29574.CDS.1031 or g.29574.CDS.2946 or g.29574.CDS.3018 or g.29574.CDS.2998 | -

Genes: g.29574.CDS.1639, g.29574.CDS.204, g.29574.CDS.3018, g.29574.CDS.1031, g.29574.CDS.2946, g.29574.CDS.2307, g.29574.CDS.2998, g.29574.CDS.1524, g.29574.CDS.1811, g.29574.CDS.2619, g.29574.CDS.808, g.29574.CDS.2451, g.29574.CDS.2241, g.29574.CDS.138, g.29574.CDS.2282